Malonyl-CoA biosynthesis in Streptococcus pneumoniae

Class: Lipid metabolism. Proteins placed by automatic annotation (unreviewed entries).

Sub-pathway: malonyl-CoA from acetyl-CoA
Step 1 of 1: biotin carboxylase (EC 6.3.4.14). Genes: accC (A5N45_03190, Q9FBB9)
  N(6)-biotinyl-L-lysyl-[protein] + hydrogencarbonate + ATP = N(6)-carboxybiotinyl-L-lysyl-[protein] + ADP + phosphate + H(+) [RHEA:13501]
